Protein translocation > mitochondrion > inner mitochondrion membrane TIM translocation system > component Tim44
Physcomitrium patens, MapMan bin assignment (PLAZA 5.0)

Identifier: 23.2.3.3
Parent bin: Protein translocation > mitochondrion > inner mitochondrion membrane TIM translocation system

Genes assigned to this bin (2):
- LOC112280771 (mitochondrial import inner membrane translocase subunit TIM44-2)
- LOC112289178 (mitochondrial import inner membrane translocase subunit TIM44-2)
